1206722.4 (emmamglass/ProbioticsAndWomensHealth): Amino sugar and nucleotide sugar metabolism
Organism: Nocardia araoensis NBRC 100135
13 reactions and 23 genes.
The model file names no subsystems; reactions are grouped by the subsystem or pathway that their identifiers have in BiGG, VMH, KEGG or MetaCyc, so a group may be only a fragment of its pathway.
The model names genes by KEGG entries, such as noz:DMB37_19660. These are probably homologs, not this organism's own genes.

- Chitobiose + H2O ⇌ 2 N-Acetyl-beta-D-glucosamine in the cytosol. chitobiose N-acetylglucosaminohydrolase (EC 3.2.1.52), encoded by noz:DMB37_19660 or srm:SRM_00449 or rmr:Rmar_0925 or rbar:AWN76_000305 or aak:AA2016_0161 or huw:FPZ11_15510 or sru:SRU_0372.
- N-Acetyl-D-glucosamine 6-phosphate + H2O ⇌ D-Glucosamine phosphate + Acetate in the cytosol. N-Acetyl-D-glucosamine-6-phosphate amidohydrolase (EC 3.5.1.25), encoded by ssyi:EKG83_45700 or noz:DMB37_18155.
- D-Glucosamine phosphate ⇌ D-Glucosamine1-phosphate in the cytosol. Phosphoglucosamine Mutase (EC 5.4.2.10), encoded by nah:F5544_05780.
- D-Glucosamine1-phosphate + Acetyl-CoA → CoA + H+ + N-Acetyl-D-glucosamine1-phosphate in the cytosol. Glucosamine-1-Phosphate N-Acetyltransferase (EC 2.3.1.157), encoded by nbr:O3I_036965.
- N-Acetyl-D-glucosamine1-phosphate + UTP ⇌ PPi + UDP-N-acetylglucosamine in the cytosol. Udp-N-Acetylglucosamine Diphosphorylase (EC 2.7.7.23), encoded by nbr:O3I_036965.
- UDP-N-acetylglucosamine + Phosphoenolpyruvate → UDP-N-acetylglucosamine enolpyruvate + Phosphate in the cytosol. Phosphoenolpyruvate:Udp-N-Acetyl-D-Glucosamine 1-Carboxyvinyl-Transferase (EC 2.5.1.7), encoded by saal:L336_0303 or cceu:CBR64_13815 or nah:F5544_07575 or pbo:PACID_16910.
- UDP-MurNAc + NADP ⇌ NADPH + H+ + UDP-N-acetylglucosamine enolpyruvate in the cytosol. UDP-N-acetylmuramate:NADP+ oxidoreductase (EC 1.1.1.158, 1.3.1.98), encoded by noz:DMB37_17780.
- UDP-MurNAc + NAD ⇌ NADH + H+ + UDP-N-acetylglucosamine enolpyruvate in the cytosol. UDP-N-acetylmuramate:NADP+ oxidoreductase (EC 1.1.1.158, 1.3.1.98), encoded by noz:DMB37_17780.
- UDP-L-Ara4O + L-Glutamate ⇌ UDP-L-Ara4N + 2-Oxoglutarate in the cytosol. rxn07474 (EC 2.6.1.87, 2.6.1.92), encoded by ntp:CRH09_20430 or ppsl:BJP27_15075 or dol:Dole_2465.
- CDP-4-dehydro-3,6-dideoxy-D-glucose + H2O + NAD ⇌ CDP-4-dehydro-6-deoxy-D-glucose + NADH + H+ in the cytosol. CDP-4-dehydro-3,6-dideoxy-D-glucose:NAD+ 3-oxydoreductase (EC 1.17.1.1), encoded by afr:AFE_0860 or acu:Atc_1922.
- H2O + NADP + CDP-4-dehydro-3,6-dideoxy-D-glucose ⇌ NADPH + H+ + CDP-4-dehydro-6-deoxy-D-glucose in the cytosol. CDP-4-dehydro-3,6-dideoxy-D-glucose:NADP+ 3-oxydoreductase (EC 1.17.1.1), encoded by afr:AFE_0860 or acu:Atc_1922.
- UDP-L-Ara4FN + H+ + Undecaprenylphosphate ⇌ Undecaprenyl phosphate alpha-L-Ara4FN + UDP in the cytosol. Udp-4-Deoxy-4-Formamido-L-Arabinose:Undecaprenyl-Phosphate 4-Deoxy-4-Formamido-L-Arabinosyltransferase (EC 2.4.2.-, 2.7.8.30), encoded by nfr:ERS450000_02127.
- UDP-L-arabinose ⇌ UDP-xylose in the cytosol. Udp-D-Xylose 4-Epimerase (EC 5.1.3.5), encoded by nod:FOH10_06265.

Genes: noz:DMB37_19660, srm:SRM_00449, rmr:Rmar_0925, rbar:AWN76_000305, aak:AA2016_0161, huw:FPZ11_15510, sru:SRU_0372, ssyi:EKG83_45700, noz:DMB37_18155, saal:L336_0303, cceu:CBR64_13815, nah:F5544_07575, pbo:PACID_16910, ntp:CRH09_20430, ppsl:BJP27_15075, dol:Dole_2465, afr:AFE_0860, acu:Atc_1922, nbr:O3I_036965, noz:DMB37_17780, nfr:ERS450000_02127, nod:FOH10_06265, nah:F5544_05780